UDP-alpha-D-glucuronate biosynthesis in Thioalkalivibrio sulfidiphilus HL-EbGr7

Class: Nucleotide-sugar biosynthesis. Proteins placed by automatic annotation (unreviewed entries).

Sub-pathway: UDP-alpha-D-glucuronate from UDP-alpha-D-glucose
Step 1 of 1: UDP-glucose 6-dehydrogenase (EC 1.1.1.22). Genes: Tgr7_2339 (B8GV73)
  UDP-alpha-D-glucose + 2 NAD(+) + H2O = UDP-alpha-D-glucuronate + 2 NADH + 3 H(+) [RHEA:23596]
